Path2Models BMID000000141354: Caprolactam degradation
Organism: Drosophila pseudoobscura pseudoobscura
1 reaction and 2 genes.
The model assigns no subsystems; reactions are grouped by the KEGG pathway of their KEGG reaction, so a group may be only a fragment of its pathway. Arrows are two-way because the pipeline did not curate directions.

1. (3S)-3-hydroxyacyl-CoA hydro-lyase (MNXR60329_i), EC 4.2.1.17
   H2O + 2,3-didehydroadipoyl-CoA <=> 3-hydroxyadipyl-CoA  (intracellular)
   Genes: Dpse_GA18151 or Dpse_GA19673

Genes: Dpse_GA18151, Dpse_GA19673